L-proline biosynthesis in Nitrosomonas oligotropha

Class: Amino-acid biosynthesis. Proteins placed by automatic annotation (unreviewed entries).

Sub-pathway: L-glutamate 5-semialdehyde from L-glutamate
Step 1 of 2: glutamate 5-kinase (EC 2.7.2.11). Genes: proB (SAMN05216333_12025, A0A1H8STJ9)
  L-glutamate + ATP = L-glutamyl 5-phosphate + ADP [RHEA:14877]
Step 2 of 2: glutamate-5-semialdehyde dehydrogenase (EC 1.2.1.41). Genes: proA (SAMN05216333_11026, A0A1H8PU52)
  L-glutamate 5-semialdehyde + phosphate + NADP(+) = L-glutamyl 5-phosphate + NADPH + H(+) [RHEA:19541]

Sub-pathway: L-proline from L-glutamate 5-semialdehyde
Step 1 of 1: pyrroline-5-carboxylate reductase (EC 1.5.1.2). Genes: proC (SAMN05216333_14011, A0A1H8UTG7)
  L-proline + NAD(+) = (S)-1-pyrroline-5-carboxylate + NADH + 2 H(+) [RHEA:14105]
  L-proline + NADP(+) = (S)-1-pyrroline-5-carboxylate + NADPH + 2 H(+) [RHEA:14109]
